Organism: Triticum aestivum
Source: MapMan bin assignment (PLAZA 5.0)

Phosphatidate phosphatase (23):
- LOC123077031 (lipid phosphate phosphatase 2)
- LOC123061678 (lipid phosphate phosphatase 2)
- LOC123160207 (lipid phosphate phosphatase 2)
- LOC123103475 (lipid phosphate phosphatase 2)
- LOC123143788 (lipid phosphate phosphatase 2)
- LOC123170463 (lipid phosphate phosphatase 2)
- LOC123166322 (lipid phosphate phosphatase 2)
- LOC123121199 (lipid phosphate phosphatase 2)
- LOC123182922 (lipid phosphate phosphatase 2)
- LOC123070298 (lipid phosphate phosphatase 2)
- LOC123060000 (lipid phosphate phosphatase 2)
- LOC123114338 (lipid phosphate phosphatase 2)
- LOC123073849 (lipid phosphate phosphatase 2)
- LOC123147723 (lipid phosphate phosphatase 2)
- LOC123064614 (lipid phosphate phosphatase 2)
- LOC123066295 (lipid phosphate phosphatase 2)
- LOC123058488 (lipid phosphate phosphatase 2-like)
- LOC123111680 (lipid phosphate phosphatase 2)
- LOC123190589 (lipid phosphate phosphatase 2)
- LOC123088169 (lipid phosphate phosphatase 2)
- LOC123078919 (lipid phosphate phosphatase 2-like)
- LOC123078747 (lipid phosphate phosphatase 2)
- LOC123065569 (lipid phosphate phosphatase 2-like)

Phosphatidate phosphatase (3):
LOC123130751, TraesCS6D03G0562900, LOC123137702

Phosphatidate phosphatase (4):
LOC123085559 LOC123097795 LOC123190045 LOC123092484

Phosphatidate phosphatase (5):
LOC123128121, LOC123130831, LOC123137914, LOC123137915, LOC123145211

MapMan bin: Lipid metabolism > glycerolipid biosynthesis > diacylglycerol
Identifier: 5.2.2
Parent bin: Lipid metabolism > glycerolipid biosynthesis
Child terms with annotated genes: Lipid metabolism > glycerolipid biosynthesis > diacylglycerol > phosphatidate phosphatase (LPP-alpha) (23); Lipid metabolism > glycerolipid biosynthesis > diacylglycerol > phosphatidate phosphatase (LPP-beta) (3); Lipid metabolism > glycerolipid biosynthesis > diacylglycerol > phosphatidate phosphatase (LPP-gamma) (4); Lipid metabolism > glycerolipid biosynthesis > diacylglycerol > phosphatidate phosphatase (LPP-epsilon) (5)
